Cell cycle organisation > cell cycle control > cyclin-dependent regulation > cyclin-dependent protein kinase complex > scaffolding component CKS
Oryza alta, MapMan bin assignment (PLAZA 5.0)

Identifier: 13.1.1.2.8
Parent bin: Cell cycle organisation > cell cycle control > cyclin-dependent regulation > cyclin-dependent protein kinase complex

Genes assigned to this bin (3):
- GWHGAZTO000485
- GWHGAZTO022118
- GWHGAZTO062039
